Organism: Aspergillus tubingensis CBS 134.48. Proteins placed by automatic annotation (unreviewed entries).

Sub-pathway: XMP from IMP
Step 1 of 1: IMP dehydrogenase (EC 1.1.1.205). Genes: ASPTUDRAFT_67961 (A0A1L9MYZ0)
  IMP + NAD(+) + H2O = XMP + NADH + H(+) [RHEA:11708]

Pathway: XMP biosynthesis via de novo pathway (purine metabolism) in Aspergillus tubingensis CBS 134.48.
